Pentose phosphate pathway in Acinetobacter bereziniae
Subsystem of Acinetobacter_bereziniae_strain_XH901_SEED_model (emmamglass/reconstructor), a genome-scale metabolic model of Acinetobacter bereziniae. It holds 8 reactions and 7 genes.
The model file names no subsystems; reactions are grouped by the subsystem or pathway that their identifiers have in BiGG, VMH, KEGG or MetaCyc, so a group may be only a fragment of its pathway.

1. ATP:D-ribose 5-phosphotransferase, EC 2.7.1.15
   ATP + D-Ribose <-> ADP + H+ + ribose-5-phosphate  (cytosol_0)
   Genes: fig|106648.24.peg.2477

2. ATP D ribose 5 phosphate diphosphotransferase, EC 2.7.6.1
   ATP + ribose-5-phosphate <-> AMP + H+ + PRPP  (cytosol_0)
   Genes: fig|106648.24.peg.932 or fig|106648.24.peg.1043

3. Sedoheptulose 7 phosphate D glyceraldehyde 3 phosphate glycolaldehyde transferase, EC 2.2.1.1
   Glyceraldehyde3-phosphate + Sedoheptulose7-phosphate <-> ribose-5-phosphate + D-Xylulose5-phosphate  (cytosol_0)
   Genes: fig|106648.24.peg.2582

4. D-Ribose 1,5-phosphomutase, EC 5.4.2.2, 5.4.2.7
   Ribose 1-phosphate <-> ribose-5-phosphate  (cytosol_0)
   Genes: fig|106648.24.peg.1726

5. D-Ribulose-5-phosphate 3-epimerase, EC 5.1.3.1
   D-Ribulose5-phosphate <-> D-Xylulose5-phosphate  (cytosol_0)
   Genes: fig|106648.24.peg.3561

6. sedoheptulose 7 phosphate D glyceraldehyde 3 phosphate glyceronetransferase, EC 2.2.1.2
   Glyceraldehyde3-phosphate + Sedoheptulose7-phosphate <-> D-fructose-6-phosphate + D-Erythrose4-phosphate  (cytosol_0)
   Genes: fig|106648.24.peg.2501

7. 2-Deoxy-D-ribose 1-phosphate 1,5-phosphomutase, EC 5.4.2.7
   deoxyribose-1-phosphate <-> deoxyribose-5-phosphate  (cytosol_0)
   Genes: fig|106648.24.peg.1726

8. Deoxyribokinase, EC 2.7.1.15
   ADP + H+ + deoxyribose-5-phosphate <-> ATP + Thyminose  (cytosol_0)
   Genes: fig|106648.24.peg.2477

Genes: fig|106648.24.peg.2477, fig|106648.24.peg.3561, fig|106648.24.peg.2501, fig|106648.24.peg.1726, fig|106648.24.peg.932, fig|106648.24.peg.1043, fig|106648.24.peg.2582